Coenzyme A biosynthesis in Marinomonas ushuaiensis DSM 15871

Class: Cofactor biosynthesis. Proteins placed by automatic annotation (unreviewed entries).

Sub-pathway: CoA from (R)-pantothenate
Step 1 of 5: pantothenate kinase (EC 2.7.1.33). Genes: coaX (MUS1_04730, X7E1X3)
  (R)-pantothenate + ATP = (R)-4'-phosphopantothenate + ADP + H(+) [RHEA:16373]
Step 3 of 5: phosphopantothenoylcysteine decarboxylase (EC 4.1.1.36); phosphopantothenate--cysteine ligase (CTP) (EC 6.3.2.5). Genes: coaBC (MUS1_02420, X7EBI3)
  N-[(R)-4-phosphopantothenoyl]-L-cysteine + H(+) = (R)-4'-phosphopantetheine + CO2 [RHEA:16793]
  (R)-4'-phosphopantothenate + L-cysteine + CTP = N-[(R)-4-phosphopantothenoyl]-L-cysteine + CMP + diphosphate + H(+) [RHEA:19397]
Step 4 of 5: pantetheine-phosphate adenylyltransferase (EC 2.7.7.3). Genes: coaD (MUS1_02290, X7EBG7)
  (R)-4'-phosphopantetheine + ATP + H(+) = 3'-dephospho-CoA + diphosphate [RHEA:19801]
Step 5 of 5: dephospho-CoA kinase (EC 2.7.1.24). Genes: coaE (MUS1_10255, X7E6D9)
  3'-dephospho-CoA + ATP = ADP + CoA + H(+) [RHEA:18245]
